A KEGG organism pathway
Organism: Blautia liquoris (Prokaryotes > Bacteria > Clostridia > Blautia)
Projected from a reference pathway through KEGG orthologs, so not all of it need apply to this organism.
Only part of this genome's gene assignments is listed here.

## Reactions
- Enzyme N6-(dihydrolipoyl)lysine => Enzyme N6-(lipoyl)lysine. Enzyme N6-(dihydrolipoyl)lysine + NAD+ <=> Enzyme N6-(lipoyl)lysine + NADH + H+ (R07618, EC 1.8.1.4). Catalysed by dihydrolipoyl dehydrogenase: lpdA (INP51_10240).
- 2-Methyl-3-oxopropanoate => Propanoyl-CoA. 2-Methyl-3-oxopropanoate + CoA + NAD+ <=> Propanoyl-CoA + CO2 + NADH + H+ (R00922, EC 1.2.1.27). Catalysed by malonate-semialdehyde dehydrogenase (acetylating) / methylmalonate-semialdehyde dehydrogenase: INP51_10150.

Name of this pathway: Valine, leucine and isoleucine degradation - Blautia liquoris
KEGG pathway bliq00280
Class: Metabolism > Amino acid metabolism
